# Fatty acid degradation - Coffea arabica (coffee)
KEGG pathway carb00071
Organism: Coffea arabica (coffee) (Eukaryotes > Plants > Eudicots > Madder family)
Projected from a reference pathway through KEGG orthologs, so not all of it need apply to this organism.
Only part of this genome's gene assignments is listed here.
Class: Metabolism > Lipid metabolism

[Reactions]
3-Oxopalmitoyl-CoA <=> Tetradecanoyl-CoA + Acetyl-CoA. Tetradecanoyl-CoA + Acetyl-CoA <=> CoA + 3-Oxopalmitoyl-CoA (R03991, EC 2.3.1.16). Catalysed by acetyl-CoA acyltransferase 1: 113734414.
3-Oxotetradecanoyl-CoA <=> Lauroyl-CoA + Acetyl-CoA. Lauroyl-CoA + Acetyl-CoA <=> CoA + 3-Oxotetradecanoyl-CoA (R03858, EC 2.3.1.16). Catalysed by acetyl-CoA acyltransferase 1: 113734414.
3-Oxododecanoyl-CoA <=> Decanoyl-CoA + Acetyl-CoA. Decanoyl-CoA + Acetyl-CoA <=> CoA + 3-Oxododecanoyl-CoA (R04742, EC 2.3.1.16). Catalysed by acetyl-CoA acyltransferase 1: 113734414.
3-Oxodecanoyl-CoA <=> Octanoyl-CoA + Acetyl-CoA. Octanoyl-CoA + Acetyl-CoA <=> CoA + 3-Oxodecanoyl-CoA (R03778, EC 2.3.1.16). Catalysed by acetyl-CoA acyltransferase 1: 113734414.
3-Oxooctanoyl-CoA <=> Hexanoyl-CoA + Acetyl-CoA. Hexanoyl-CoA + Acetyl-CoA <=> CoA + 3-Oxooctanoyl-CoA (R04747, EC 2.3.1.16). Catalysed by acetyl-CoA acyltransferase 1: 113734414.
3-Oxohexanoyl-CoA <=> Butanoyl-CoA + Acetyl-CoA. Acetyl-CoA + Butanoyl-CoA <=> CoA + 3-Oxohexanoyl-CoA (R01177, EC 2.3.1.16, 2.3.1.9). Catalysed by acetyl-CoA C-acetyltransferase: 140016064; acetyl-CoA acyltransferase 1: 113734414.
Acetoacetyl-CoA <=> Acetyl-CoA. 2 Acetyl-CoA <=> CoA + Acetoacetyl-CoA (R00238, EC 2.3.1.16, 2.3.1.9). Catalysed by acetyl-CoA C-acetyltransferase: 140016064; acetyl-CoA acyltransferase 1: 113734414.
Hexadecanoic acid <=> Palmitoyl-CoA. ATP + Hexadecanoic acid + CoA <=> AMP + Palmitoyl-CoA + Diphosphate (R01280, EC 6.2.1.3). Catalysed by long-chain-fatty-acid---CoA ligase: 113702898, 113722267, 113727619, 113737798, 140037117.
cis,cis-3,6-Dodecadienoyl-CoA <=> trans,cis-Lauro-2,6-dienoyl-CoA (R04756, EC 5.3.3.8). Catalysed by Delta3-Delta2-enoyl-CoA isomerase: 113730523, 140035316.
Primary alcohol <=> Aldehyde. Primary alcohol + NAD+ <=> Aldehyde + NADH + H+ (R00623, EC 1.1.1.1). Catalysed by alcohol dehydrogenase: 113741281; S-(hydroxymethyl)glutathione dehydrogenase / alcohol dehydrogenase: 113712761; alcohol dehydrogenase class-P: 113702405.
Fatty acid => omega-Hydroxy fatty acid. Fatty acid + Oxygen + [Reduced NADPH---hemoprotein reductase] <=> omega-Hydroxy fatty acid + [Oxidized NADPH---hemoprotein reductase] + H2O (R01348, EC 1.14.14.80). Catalysed by long-chain fatty acid omega-monooxygenase: 113716675.

[Modules complete in this genome]
beta-Oxidation, acyl-CoA synthesis (M00086)
beta-Oxidation (M00087)
